KBase model GCF_000828815.1: Reactions with no subsystem
Organism: Candidatus Tachikawaea gelatinosa
184 reactions and 124 genes.

reaction | equation | compartment | EC | gene rule | PMID
[Acyl-carrier-protein] acetyltransferase | CoA + Myristoyl-ACP ⇌ Myristoyl-CoA + ACP | cytosol | - | TGUWTKB_RS02915 | -
myristoyl-glycerol-3-phosphate O-acyltransferase | Glycerol-3-phosphate + Myristoyl-CoA → CoA + 1-tetradecanoyl-sn-glycerol 3-phosphate | cytosol | 2.3.1.15 | TGUWTKB_RS01800 or TGUWTKB_RS02910 | -
myristoyl-1-acylglycerol-3-phosphate O-acyltransferase | H+ + Myristoyl-CoA + 1-tetradecanoyl-sn-glycerol 3-phosphate → CoA + 1,2-ditetradecanoyl-sn-glycerol 3-phosphate | cytosol | 2.3.1.51 | TGUWTKB_RS01590 | -
stearyl-ACP:[acyl-carrier-protein] transferase | CoA + H+ + Octodecanoyl-ACP ⇌ strcoa + ACP | cytosol | 2.3.1.3 | TGUWTKB_RS02915 | -
stearoyl-1-acylglycerol-3-phosphate O-acyltransferase | H+ + strcoa + 1-octadecanoyl-sn-glycerol 3-phosphate → CoA + 1,2-dioctadecanoyl-sn-glycerol 3-phosphate | cytosol | 2.3.1.51 | TGUWTKB_RS01590 | -
13-methyl-tetra-decanoyl-ACP:[acyl-carrier-protein] transferase | CoA + 2 H+ + 13-methyl-tetra-decanoyl-ACP ⇌ fa3coa + ACP | cytosol | 2.3.1.0 | TGUWTKB_RS02915 | -
isopentadecanoyl-glycerol-3-phosphate O-acyltransferase | Glycerol-3-phosphate + fa3coa → CoA + 1-isopentadecanoyl-sn-glycerol 3-phosphate | cytosol | 2.3.1.15 | TGUWTKB_RS01800 or TGUWTKB_RS02910 | -
isopentadecanoyl-1-acylglycerol-3-phosphate O-acyltransferase | fa3coa + 1-isopentadecanoyl-sn-glycerol 3-phosphate → CoA + H+ + 1,2-diisopentadecanoyl-sn-glycerol 3-phosphate | cytosol | 2.3.1.51 | TGUWTKB_RS01590 | -
isopentadecanoyl-phosphatidate cytidylyltransferase | CTP + 1,2-diisopentadecanoyl-sn-glycerol 3-phosphate ⇌ PPi + H+ + CDP-1,2-diisopentadecanoylglycerol | cytosol | 2.7.7.41 | TGUWTKB_RS00720 | -
isopentadecanoyl-CDPdiacylglycerol:sn-glycerol-3-phosphate 3-phosphatidyltransferase | Glycerol-3-phosphate + CDP-1,2-diisopentadecanoylglycerol ⇌ CMP + Diisopentadecanoylphosphatidylglycerophosphate | cytosol | 2.7.8.5 | TGUWTKB_RS00880 | -
isopentadecanoyl-Phosphatidylglycerophosphate phosphohydrolase | H2O + Diisopentadecanoylphosphatidylglycerophosphate → Phosphate + H+ + Diisopentadecanoylphosphatidylglycerol | cytosol | 3.1.3.27 | TGUWTKB_RS02685 | -
isopentadecanoyl-cardiolipin synthase | 2 Diisopentadecanoylphosphatidylglycerol ⇌ Glycerol + Isopentadecanoylcardiolipin (B. subtilis) | cytosol | - | TGUWTKB_RS02750 | -
stearoyl-cardiolipin synthase | 2 Phosphatidylglycerol dioctadecanoyl ⇌ Glycerol + Stearoylcardiolipin (B. subtilis) | cytosol | - | TGUWTKB_RS02750 | -
isoheptadecanoyl-cardiolipin synthase | 2 Diisoheptadecanoylphosphatidylglycerol ⇌ Glycerol + Isoheptadecanoylcardiolipin (B. subtilis) | cytosol | - | TGUWTKB_RS02750 | -
anteisoheptadecanoyl-cardiolipin synthase | 2 Dianteisoheptadecanoylphosphatidylglycerol ⇌ Glycerol + Anteisoheptadecanoylcardiolipin (B. subtilis) | cytosol | - | TGUWTKB_RS02750 | -
myristoyl-cardiolipin synthase | 2 Phosphatidylglycerol ditetradecanoyl ⇌ Glycerol + Myristoylcardiolipin (B. subtilis) | cytosol | - | TGUWTKB_RS02750 | -
isohexadecanoyl-cardiolipin synthase | 2 Diisohexadecanoylphosphatidylglycerol ⇌ Glycerol + Isohexadecanoylcardiolipin (B. subtilis) | cytosol | - | TGUWTKB_RS02750 | -
palmitoyl-cardiolipin synthase | 2 Phosphatidylglycerol dihexadecanoyl ⇌ Glycerol + Palmitoylcardiolipin (B. subtilis) | cytosol | - | TGUWTKB_RS02750 | -
isotetradecanoyl-cardiolipin synthase | 2 Diisotetradecanoylphosphatidylglycerol ⇌ Glycerol + Isotetradecanoylcardiolipin (B. subtilis) | cytosol | - | TGUWTKB_RS02750 | -
anteisopentadecanoyl-cardiolipin synthase | 2 Dianteisopentadecanoylphosphatidylglycerol ⇌ Glycerol + Anteisopentadecanoylcardiolipin (B. subtilis) | cytosol | - | TGUWTKB_RS02750 | -
sn-Glycerol-3-phosphate:D-glucose 6-phosphotransferase | D-glucose-6-phosphate + Glycerol → D-Glucose + Glycerol-3-phosphate | cytosol | 2.7.1.142 | - | -
anteisopentadecanoyl-glycerol-3-phosphate O-acyltransferase | Glycerol-3-phosphate + fa4coa → CoA + 1-anteisopentadecanoyl-sn-glycerol 3-phosphate | cytosol | 2.3.1.15 | TGUWTKB_RS01800 or TGUWTKB_RS02910 | -
anteisopentadecanoyl-1-acylglycerol-3-phosphate O-acyltransferase | fa4coa + 1-anteisopentadecanoyl-sn-glycerol 3-phosphate → CoA + H+ + 1,2-dianteisopentadecanoyl-sn-glycerol 3-phosphate | cytosol | 2.3.1.51 | TGUWTKB_RS01590 | -
anteisopentadecanoyl-phosphatidate cytidylyltransferase | CTP + 1,2-dianteisopentadecanoyl-sn-glycerol 3-phosphate ⇌ PPi + H+ + CDP-1,2-dianteisopentadecanoylglycerol | cytosol | 2.7.7.41 | TGUWTKB_RS00720 | -
anteisopentadecanoyl-CDPdiacylglycerol-serine O-phosphatidyltransferase | L-Serine + CDP-1,2-dianteisopentadecanoylglycerol → CMP + 2 H+ + Dianteisopentadecanoylphosphatidylserine | cytosol | 2.7.8.8 | TGUWTKB_RS02125 | -
anteisopentadecanoyl-phosphatidylserine decarboxylase | 2 H+ + Dianteisopentadecanoylphosphatidylserine ⇌ CO2 + Dianteisopentadecanoylphosphatidylethanolamine | cytosol | 4.1.1.65 | TGUWTKB_RS00170 | -
anteisopentadecanoyl-CDPdiacylglycerol:sn-glycerol-3-phosphate 3-phosphatidyltransferase | Glycerol-3-phosphate + CDP-1,2-dianteisopentadecanoylglycerol ⇌ CMP + Dianteisopentadecanoylphosphatidylglycerophosphate | cytosol | 2.7.8.5 | TGUWTKB_RS00880 | -
anteisopentadecanoyl-Phosphatidylglycerophosphate phosphohydrolase | H2O + Dianteisopentadecanoylphosphatidylglycerophosphate → Phosphate + H+ + Dianteisopentadecanoylphosphatidylglycerol | cytosol | 3.1.3.27 | TGUWTKB_RS02685 | -
isoheptadecanoyl-glycerol-3-phosphate O-acyltransferase | Glycerol-3-phosphate + fa11coa → CoA + 1-isoheptadecanoyl-sn-glycerol 3-phosphate | cytosol | 2.3.1.15 | TGUWTKB_RS01800 or TGUWTKB_RS02910 | -
isoheptadecanoyl-1-acylglycerol-3-phosphate O-acyltransferase | fa11coa + 1-isoheptadecanoyl-sn-glycerol 3-phosphate → CoA + H+ + 1,2-diisoheptadecanoyl-sn-glycerol 3-phosphate | cytosol | 2.3.1.51 | TGUWTKB_RS01590 | -
isoheptadecanoyl-phosphatidate cytidylyltransferase | CTP + 1,2-diisoheptadecanoyl-sn-glycerol 3-phosphate ⇌ PPi + H+ + CDP-1,2-diisoheptadecanoylglycerol | cytosol | 2.7.7.41 | TGUWTKB_RS00720 | -
isoheptadecanoyl-CDPdiacylglycerol-serine O-phosphatidyltransferase | L-Serine + CDP-1,2-diisoheptadecanoylglycerol → CMP + 2 H+ + Diisoheptadecanoylphosphatidylserine | cytosol | 2.7.8.8 | TGUWTKB_RS02125 | -
isoheptadecanoyl-phosphatidylserine decarboxylase | 2 H+ + Diisoheptadecanoylphosphatidylserine ⇌ CO2 + Diisoheptadecanoylphosphatidylethanolamine | cytosol | 4.1.1.65 | TGUWTKB_RS00170 | -
GramNegativeBiomass auto biomass | 35.5403 H2O + 40.1102 ATP + 0.00309647 NAD + 0.00309647 NADP + 0.00309647 CoA + 0.00309647 FAD + 0.00309647 Pyridoxal phosphate + 0.00309647 S-Adenosyl-L-methionine + 0.219088 L-Glutamate + 0.00309647 Heme + 0.00309647 Mn2+ + 0.50987 Glycine + 0.00309647 Zn2+ + 0.427934 L-Alanine + 0.135407 GTP + 0.285438 L-Lysine + 0.200831 L-Aspartate + 0.00309647 GSH + 0.00309647 Sulfate + 0.246697 L-Arginine + 0.0841036 CTP + 0.219088 L-Glutamine + 0.179456 L-Serine + 0.00309647 TPP + 0.00309647 Cu2+ + 0.127801 L-Methionine + 0.0908319 UTP + 0.00309647 Ca2+ + 0.0472019 L-Tryptophan + 0.154519 L-Phenylalanine + 0.120677 L-Tyrosine + 0.0761465 L-Cysteine + 0.00309647 Tetrahydrofolate + 0.00309647 Cl- + 0.375389 L-Leucine + 0.0240051 dATP + 0.00309647 Putrescine + 0.0792636 L-Histidine + 0.184355 L-Proline + 0.200831 L-Asparagine + 0.00309647 Co2+ + 0.352233 L-Valine + 0.211073 L-Threonine + 0.00309647 Calomide + 0.00309647 10-Formyltetrahydrofolate + 0.00309647 K+ + 0.00309647 Riboflavin + 0.00804445 dGTP + 0.00309647 Mg + 0.00309647 Spermidine + 0.241799 L-Isoleucine + 0.00309647 5-Methyltetrahydrofolate + 0.00804445 dCTP + 0.0240051 TTP + 0.00309647 Siroheme + 0.0250106 Bactoprenyl diphosphate + 0.00309647 Fe2+ + 0.00309647 fe3 + 0.00309647 ACP + 0.00309647 2-Demethylmenaquinone 8 + 0.0250106 core oligosaccharide lipid A + 0.00309647 Menaquinone 8 + 0.010648 phosphatidylethanolamine dioctadecanoyl + 0.010648 Phosphatidylglycerol dioctadecanoyl + 0.00309647 Ubiquinone-8 + 0.0250106 Peptidoglycan polymer (n subunits) + 0.010648 Diisoheptadecanoylphosphatidylethanolamine + 0.010648 Dianteisoheptadecanoylphosphatidylethanolamine + 0.010648 Diisoheptadecanoylphosphatidylglycerol + 0.010648 Dianteisoheptadecanoylphosphatidylglycerol + 0.010648 Stearoylcardiolipin (B. subtilis) + 0.010648 Isoheptadecanoylcardiolipin (B. subtilis) + 0.010648 Anteisoheptadecanoylcardiolipin (B. subtilis) + Protein biosynthesis + DNA replication + RNA transcription → 40 ADP + 39.9969 Phosphate + 0.484617 PPi + 40 H+ + 0.00309647 Dimethylbenzimidazole + 0.00309647 Cobinamide + Biomass + 0.00309647 apo-ACP + 0.0250106 Peptidoglycan polymer (n-1 subunits) | cytosol | - | - | -
Peptidoglycan subunit synthesis | Undecaprenyl-diphospho-N-acetylmuramoyl--N-acetylglucosamine-L-ala-D-glu-meso-2-6-diaminopimeloyl-D-ala-D-ala + Peptidoglycan polymer (n-1 subunits) → Bactoprenyl diphosphate + Peptidoglycan polymer (n subunits) | cytosol | - | - | -
isoheptadecanoyl-CDPdiacylglycerol:sn-glycerol-3-phosphate 3-phosphatidyltransferase | Glycerol-3-phosphate + CDP-1,2-diisoheptadecanoylglycerol ⇌ CMP + Diisoheptadecanoylphosphatidylglycerophosphate | cytosol | 2.7.8.5 | TGUWTKB_RS00880 | -
isoheptadecanoyl-Phosphatidylglycerophosphate phosphohydrolase | H2O + Diisoheptadecanoylphosphatidylglycerophosphate → Phosphate + H+ + Diisoheptadecanoylphosphatidylglycerol | cytosol | 3.1.3.27 | TGUWTKB_RS02685 | -
isohexadecanoyl-CDPdiacylglycerol:sn-glycerol-3-phosphate 3-phosphatidyltransferase | Glycerol-3-phosphate + CDP-1,2-diisohexadecanoylglycerol ⇌ CMP + Diisohexadecanoylphosphatidylglycerophosphate | cytosol | 2.7.8.5 | TGUWTKB_RS00880 | -
isohexadecanoyl-Phosphatidylglycerophosphate phosphohydrolase | H2O + Diisohexadecanoylphosphatidylglycerophosphate → Phosphate + H+ + Diisohexadecanoylphosphatidylglycerol | cytosol | 3.1.3.27 | TGUWTKB_RS02685 | -
isotetradecanoyl-glycerol-3-phosphate O-acyltransferase | Glycerol-3-phosphate + fa1coa → CoA + 1-isotetradecanoyl-sn-glycerol 3-phosphate | cytosol | 2.3.1.15 | TGUWTKB_RS01800 or TGUWTKB_RS02910 | -
isotetradecanoyl-1-acylglycerol-3-phosphate O-acyltransferase | fa1coa + 1-isotetradecanoyl-sn-glycerol 3-phosphate → CoA + H+ + 1,2-diisotetradecanoyl-sn-glycerol 3-phosphate | cytosol | 2.3.1.51 | TGUWTKB_RS01590 | -
isotetradecanoyl-phosphatidate cytidylyltransferase | CTP + 1,2-diisotetradecanoyl-sn-glycerol 3-phosphate ⇌ PPi + H+ + CDP-1,2-diisotetradecanoylglycerol | cytosol | 2.7.7.41 | TGUWTKB_RS00720 | -
isotetradecanoyl-CDPdiacylglycerol-serine O-phosphatidyltransferase | L-Serine + CDP-1,2-diisotetradecanoylglycerol → CMP + 2 H+ + Diisotetradecanoylphosphatidylserine | cytosol | 2.7.8.8 | TGUWTKB_RS02125 | -
isotetradecanoyl-phosphatidylserine decarboxylase | 2 H+ + Diisotetradecanoylphosphatidylserine ⇌ CO2 + Diisotetradecanoylphosphatidylethanolamine | cytosol | 4.1.1.65 | TGUWTKB_RS00170 | -
isotetradecanoyl-CDPdiacylglycerol:sn-glycerol-3-phosphate 3-phosphatidyltransferase | Glycerol-3-phosphate + CDP-1,2-diisotetradecanoylglycerol ⇌ CMP + Diisotetradecanoylphosphatidylglycerophosphate | cytosol | 2.7.8.5 | TGUWTKB_RS00880 | -
isotetradecanoyl-Phosphatidylglycerophosphate phosphohydrolase | H2O + Diisotetradecanoylphosphatidylglycerophosphate → Phosphate + H+ + Diisotetradecanoylphosphatidylglycerol | cytosol | 3.1.3.27 | TGUWTKB_RS02685 | -
isohexadecanoyl-glycerol-3-phosphate O-acyltransferase | Glycerol-3-phosphate + fa6coa → CoA + 1-isohexadecanoyl-sn-glycerol 3-phosphate | cytosol | 2.3.1.15 | TGUWTKB_RS01800 or TGUWTKB_RS02910 | -
isohexadecanoyl-1-acylglycerol-3-phosphate O-acyltransferase | fa6coa + 1-isohexadecanoyl-sn-glycerol 3-phosphate → CoA + H+ + 1,2-diisohexadecanoyl-sn-glycerol 3-phosphate | cytosol | 2.3.1.51 | TGUWTKB_RS01590 | -
isohexadecanoyl-phosphatidate cytidylyltransferase | CTP + 1,2-diisohexadecanoyl-sn-glycerol 3-phosphate ⇌ PPi + H+ + CDP-1,2-diisohexadecanoylglycerol | cytosol | 2.7.7.41 | TGUWTKB_RS00720 | -
isohexadecanoyl-CDPdiacylglycerol-serine O-phosphatidyltransferase | L-Serine + CDP-1,2-diisohexadecanoylglycerol → CMP + 2 H+ + Diisohexadecanoylphosphatidylserine | cytosol | 2.7.8.8 | TGUWTKB_RS02125 | -
isohexadecanoyl-phosphatidylserine decarboxylase | 2 H+ + Diisohexadecanoylphosphatidylserine ⇌ CO2 + Diisohexadecanoylphosphatidylethanolamine | cytosol | 4.1.1.65 | TGUWTKB_RS00170 | -
anteisoheptadecanoyl-glycerol-3-phosphate O-acyltransferase | Glycerol-3-phosphate + fa12coa → CoA + 1-anteisoheptadecanoyl-sn-glycerol 3-phosphate | cytosol | 2.3.1.15 | TGUWTKB_RS01800 or TGUWTKB_RS02910 | -
anteisoheptadecanoyl-1-acylglycerol-3-phosphate O-acyltransferase | fa12coa + 1-anteisoheptadecanoyl-sn-glycerol 3-phosphate → CoA + H+ + 1,2-dianteisoheptadecanoyl-sn-glycerol 3-phosphate | cytosol | 2.3.1.51 | TGUWTKB_RS01590 | -
anteisoheptadecanoyl-phosphatidate cytidylyltransferase | CTP + 1,2-dianteisoheptadecanoyl-sn-glycerol 3-phosphate ⇌ PPi + H+ + CDP-1,2-dianteisoheptadecanoylglycerol | cytosol | 2.7.7.41 | TGUWTKB_RS00720 | -
anteisoheptadecanoyl-CDPdiacylglycerol-serine O-phosphatidyltransferase | L-Serine + CDP-1,2-dianteisoheptadecanoylglycerol → CMP + 2 H+ + Dianteisoheptadecanoylphosphatidylserine | cytosol | 2.7.8.8 | TGUWTKB_RS02125 | -
anteisoheptadecanoyl-phosphatidylserine decarboxylase | 2 H+ + Dianteisoheptadecanoylphosphatidylserine ⇌ CO2 + Dianteisoheptadecanoylphosphatidylethanolamine | cytosol | 4.1.1.65 | TGUWTKB_RS00170 | -
anteisoheptadecanoyl-CDPdiacylglycerol:sn-glycerol-3-phosphate 3-phosphatidyltransferase | Glycerol-3-phosphate + CDP-1,2-dianteisoheptadecanoylglycerol ⇌ CMP + Dianteisoheptadecanoylphosphatidylglycerophosphate | cytosol | 2.7.8.5 | TGUWTKB_RS00880 | -
anteisoheptadecanoyl-Phosphatidylglycerophosphate phosphohydrolase | H2O + Dianteisoheptadecanoylphosphatidylglycerophosphate → Phosphate + H+ + Dianteisoheptadecanoylphosphatidylglycerol | cytosol | 3.1.3.27 | TGUWTKB_RS02685 | -
glycerol-3-phosphate: acyl-coa acyltransferase (16:0) | H+ + Glycerol-3-phosphate + Palmitoyl-CoA → CoA + 1-hexadecanoyl-sn-glycerol 3-phosphate | cytosol | 2.3.1.15 | TGUWTKB_RS01800 or TGUWTKB_RS02910 | -
palmitoyl-1-acylglycerol-3-phosphate O-acyltransferase | Palmitoyl-CoA + 1-hexadecanoyl-sn-glycerol 3-phosphate → CoA + 1,2-dihexadecanoyl-sn-glycerol 3-phosphate | cytosol | 2.3.1.51 | TGUWTKB_RS01590 | -
isopentadecanoyl-CDPdiacylglycerol-serine O-phosphatidyltransferase | L-Serine + CDP-1,2-diisopentadecanoylglycerol → CMP + 2 H+ + Diisopentadecanoylphosphatidylserine | cytosol | 2.7.8.8 | TGUWTKB_RS02125 | -
isopentadecanoyl-phosphatidylserine decarboxylase | 2 H+ + Diisopentadecanoylphosphatidylserine ⇌ CO2 + Diisopentadecanoylphosphatidylethanolamine | cytosol | 4.1.1.65 | TGUWTKB_RS00170 | -
2-methylbutanoyl-CoA:[acyl-carrier-protein] transferase | 2-Methylbutyryl-CoA + ACP ⇌ CoA + H+ + 2-methylbutyryl-ACP | cytosol | 2.3.1.0 | TGUWTKB_RS02915 | -
4-methyl-3-oxo-hexanoyl-ACP:malonyl-[acyl-carrier-protein] C-acyltransferase (decarboxylating) | Malonyl-acyl-carrierprotein- + 2-methylbutyryl-ACP → CO2 + ACP + 4-methyl-3-oxo-hexanoyl-ACP | cytosol | 2.3.1.0 | TGUWTKB_RS02930 | -
2-methylpropionyl-CoA:[acyl-carrier-protein] transferase | Isobutyryl-CoA + ACP ⇌ CoA + H+ + isobutyryl-ACP | cytosol | 2.3.1.0 | TGUWTKB_RS02915 | -
2-methylpropionyl-ACP:malonyl-[acyl-carrier-protein] C-acyltransferase (decarboxylating) | Malonyl-acyl-carrierprotein- + isobutyryl-ACP → CO2 + ACP + 4-methyl-3-oxo-pentanoyl-ACP | cytosol | 2.3.1.0 | TGUWTKB_RS02930 | -
14-methyl-hexa-decanoyl-ACP:[acyl-carrier-protein] transferase | CoA + 2 H+ + 14-methyl-hexa-decanoyl-ACP ⇌ fa12coa + ACP | cytosol | 2.3.1.0 | TGUWTKB_RS02915 | -
12-methyl-tetra-decanoyl-ACP:[acyl-carrier-protein] transferase | CoA + 2 H+ + 12-methyl-tetra-decanoyl-ACP ⇌ fa4coa + ACP | cytosol | 2.3.1.0 | TGUWTKB_RS02915 | -
12-methyl-tridecanoyl-ACP:[acyl-carrier-protein] transferase | CoA + 2 H+ + 12-methyl-tridecanoyl-ACP ⇌ fa1coa + ACP | cytosol | 2.3.1.0 | TGUWTKB_RS02915 | -
15-methyl-hexa-decanoyl-ACP:[acyl-carrier-protein] transferase | CoA + 2 H+ + 15-methyl-hexa-decanoyl-ACP ⇌ fa11coa + ACP | cytosol | 2.3.1.0 | TGUWTKB_RS02915 | -
14-methyl-pentadecanoyl-ACP:[acyl-carrier-protein] transferase | CoA + 2 H+ + 14-methyl-pentadecanoyl-ACP ⇌ fa6coa + ACP | cytosol | 2.3.1.0 | TGUWTKB_RS02915 | -
3-methylbutanoyl-CoA:[acyl-carrier-protein] transferase | Isovaleryl-CoA + ACP ⇌ CoA + H+ + isovaleryl-ACP | cytosol | 2.3.1.0 | TGUWTKB_RS02915 | -
3-methylbutanoyl-ACP:malonyl-[acyl-carrier-protein] C-acyltransferase (decarboxylating) | Malonyl-acyl-carrierprotein- + isovaleryl-ACP → CO2 + ACP + 5-methyl-3-oxo-hexanoyl-ACP | cytosol | 2.3.1.0 | TGUWTKB_RS02930 | -
5-methyl-3-oxo-hexanoyl-ACP:NADP+ oxidoreductase | NADPH + H+ + 5-methyl-3-oxo-hexanoyl-ACP ⇌ NADP + 5-methyl-3-hydroxy-hexanoyl-ACP | cytosol | 1.1.1.0 | TGUWTKB_RS02920 | -
5-methyl-3-hydroxy-hexanoyl-ACP hydro-lyase | 5-methyl-3-hydroxy-hexanoyl-ACP → H2O + 5-methyl-trans-hex-2-enoyl-ACP | cytosol | 4.2.1.0 | - | -
5-methyl-trans-hex-2-enoyl-ACP:NAD+ oxidoreductase (A-specific) | NADH + H+ + 5-methyl-trans-hex-2-enoyl-ACP → NAD + 5-methyl-hexanoyl-ACP | cytosol | 1.3.1.0 | TGUWTKB_RS00255 | -
5-methyl-hexanoyl-ACP:malonyl-[acyl-carrier-protein] C-acyltransferase (decarboxylating) | Malonyl-acyl-carrierprotein- + 5-methyl-hexanoyl-ACP → CO2 + ACP + 7-methyl-3-oxo-octanoyl-ACP | cytosol | 2.3.1.0 | TGUWTKB_RS02930 | -
7-methyl-3-oxo-octanoyl-ACP:NADP+ oxidoreductase | NADPH + H+ + 7-methyl-3-oxo-octanoyl-ACP ⇌ NADP + 7-methyl-3-hydroxy-octanoyl-ACP | cytosol | 1.1.1.0 | TGUWTKB_RS02920 | -
7-methyl-3-hydroxy-octanoyl-ACP hydro-lyase | 7-methyl-3-hydroxy-octanoyl-ACP → H2O + 7-methyl-trans-oct-2-enoyl-ACP | cytosol | 4.2.1.0 | - | -
7-methyl-trans-oct-2-enoyl-ACP:NAD+ oxidoreductase (A-specific) | NADH + H+ + 7-methyl-trans-oct-2-enoyl-ACP → NAD + 7-methyl-octanoyl-ACP | cytosol | 1.3.1.0 | TGUWTKB_RS00255 | -
7-methyl-octanoyl-ACP:malonyl-[acyl-carrier-protein] C-acyltransferase (decarboxylating) | Malonyl-acyl-carrierprotein- + 7-methyl-octanoyl-ACP → CO2 + ACP + 9-methyl-3-oxo-decanoyl-ACP | cytosol | 2.3.1.0 | TGUWTKB_RS02930 | -
9-methyl-3-oxo-decanoyl-ACP:NADP+ oxidoreductase | NADPH + H+ + 9-methyl-3-oxo-decanoyl-ACP ⇌ NADP + 9-methyl-3-hydroxy-decanoyl-ACP | cytosol | 1.1.1.0 | TGUWTKB_RS02920 | -
9-methyl-3-hydroxy-decanoyl-ACP hydro-lyase | 9-methyl-3-hydroxy-decanoyl-ACP → H2O + 9-methyl-trans-dec-2-enoyl-ACP | cytosol | 4.2.1.0 | - | -
9-methyl-trans-dec-2-enoyl-ACP:NAD+ oxidoreductase (A-specific) | NADH + H+ + 9-methyl-trans-dec-2-enoyl-ACP → NAD + 9-methyl-decanoyl-ACP | cytosol | 1.3.1.0 | TGUWTKB_RS00255 | -
9-methyl-decanoyl-ACP:malonyl-[acyl-carrier-protein] C-acyltransferase (decarboxylating) | Malonyl-acyl-carrierprotein- + 9-methyl-decanoyl-ACP → CO2 + ACP + 11-methyl-3-oxo-dodecanoyl-ACP | cytosol | 2.3.1.0 | TGUWTKB_RS02930 | -
11-methyl-3-oxo-dodecanoyl-ACP:NADP+ oxidoreductase | NADPH + H+ + 11-methyl-3-oxo-dodecanoyl-ACP ⇌ NADP + 11-methyl-3-hydroxy-dodecanoyl-ACP | cytosol | 1.1.1.0 | TGUWTKB_RS02920 | -
11-methyl-3-hydroxy-dodecanoyl-ACP hydro-lyase | 11-methyl-3-hydroxy-dodecanoyl-ACP → H2O + 11-methyl-trans-dodec-2-enoyl-ACP | cytosol | 4.2.1.0 | - | -
11-methyl-trans-dodec-2-enoyl-ACP:NAD+ oxidoreductase (A-specific) | NADH + H+ + 11-methyl-trans-dodec-2-enoyl-ACP → NAD + 11-methyl-dodecanoyl-ACP | cytosol | 1.3.1.0 | TGUWTKB_RS00255 | -
11-methyl-dodecanoyl-ACP:malonyl-[acyl-carrier-protein] C-acyltransferase (decarboxylating) | Malonyl-acyl-carrierprotein- + 11-methyl-dodecanoyl-ACP → CO2 + ACP + 13-methyl-3-oxo-tetra-decanoyl-ACP | cytosol | 2.3.1.0 | TGUWTKB_RS02930 | -
13-methyl-3-oxo-tetra-decanoyl-ACP:NADP+ oxidoreductase | NADPH + H+ + 13-methyl-3-oxo-tetra-decanoyl-ACP ⇌ NADP + 13-methyl-3-hydroxy-tetra-decanoyl-ACP | cytosol | 1.1.1.0 | TGUWTKB_RS02920 | -
13-methyl-3-hydroxy-tetra-decanoyl-ACP hydro-lyase | 13-methyl-3-hydroxy-tetra-decanoyl-ACP → H2O + 13-methyl-trans-tetra-dec-2-enoyl-ACP | cytosol | 4.2.1.0 | - | -
13-methyl-trans-tetra-dec-2-enoyl-ACP:NAD+ oxidoreductase (A-specific) | NADH + H+ + 13-methyl-trans-tetra-dec-2-enoyl-ACP → NAD + 13-methyl-tetra-decanoyl-ACP | cytosol | 1.3.1.0 | TGUWTKB_RS00255 | -
13-methyl-tetra-decanoyl-ACP:malonyl-[acyl-carrier-protein] C-acyltransferase (decarboxylating) | Malonyl-acyl-carrierprotein- + 13-methyl-tetra-decanoyl-ACP → CO2 + ACP + 15-methyl-3-oxo-hexa-decanoyl-ACP | cytosol | 2.3.1.0 | TGUWTKB_RS02930 | -
15-methyl-3-oxo-hexa-decanoyl-ACP:NADP+ oxidoreductase | NADPH + H+ + 15-methyl-3-oxo-hexa-decanoyl-ACP ⇌ NADP + 15-methyl-3-hydroxy-hexa-decanoyl-ACP | cytosol | 1.1.1.0 | TGUWTKB_RS02920 | -
15-methyl-3-hydroxy-hexa-decanoyl-ACP hydro-lyase | 15-methyl-3-hydroxy-hexa-decanoyl-ACP → H2O + 15-methyl-trans-hexa-dec-2-enoyl-ACP | cytosol | 4.2.1.0 | - | -
15-methyl-trans-hexa-dec-2-enoyl-ACP:NAD+ oxidoreductase (A-specific) | NADH + H+ + 15-methyl-trans-hexa-dec-2-enoyl-ACP → NAD + 15-methyl-hexa-decanoyl-ACP | cytosol | 1.3.1.0 | TGUWTKB_RS00255 | -
4-methyl-3-oxo-pentanoyl-ACP:NADP+ oxidoreductase | NADPH + H+ + 4-methyl-3-oxo-pentanoyl-ACP ⇌ NADP + 4-methyl-3-hydroxy-pentanoyl-ACP | cytosol | 1.1.1.0 | TGUWTKB_RS02920 | -
4-methyl-3-oxo-hexanoyl-ACP:NADP+ oxidoreductase | NADPH + H+ + 4-methyl-3-oxo-hexanoyl-ACP ⇌ NADP + 4-methyl-3-hydroxy-hexanoyl-ACP | cytosol | 1.1.1.0 | TGUWTKB_RS02920 | -
4-methyl-3-hydroxy-hexanoyl-ACP hydro-lyase | 4-methyl-3-hydroxy-hexanoyl-ACP → H2O + 4-methyl-trans-hex-2-enoyl-ACP | cytosol | 4.2.1.0 | - | -
4-methyl-trans-hex-2-enoyl-ACP:NAD+ oxidoreductase (A-specific) | NADH + H+ + 4-methyl-trans-hex-2-enoyl-ACP → NAD + 4-methyl-hexanoyl-ACP | cytosol | 1.3.1.0 | TGUWTKB_RS00255 | -
4-methyl-hexanoyl-ACP:malonyl-[acyl-carrier-protein] C-acyltransferase (decarboxylating) | Malonyl-acyl-carrierprotein- + 4-methyl-hexanoyl-ACP → CO2 + ACP + 6-methyl-3-oxo-octanoyl-ACP | cytosol | 2.3.1.0 | TGUWTKB_RS02930 | -
6-methyl-3-oxo-octanoyl-ACP:NADP+ oxidoreductase | NADPH + H+ + 6-methyl-3-oxo-octanoyl-ACP ⇌ NADP + 6-methyl-3-hydroxy-octanoyl-ACP | cytosol | 1.1.1.0 | TGUWTKB_RS02920 | -
6-methyl-3-hydroxy-octanoyl-ACP hydro-lyase | 6-methyl-3-hydroxy-octanoyl-ACP → H2O + 6-methyl-trans-oct-2-enoyl-ACP | cytosol | 4.2.1.0 | - | -
6-methyl-trans-oct-2-enoyl-ACP:NAD+ oxidoreductase (A-specific) | NADH + H+ + 6-methyl-trans-oct-2-enoyl-ACP → NAD + 6-methyl-octanoyl-ACP | cytosol | 1.3.1.0 | TGUWTKB_RS00255 | -
6-methyl-octanoyl-ACP:malonyl-[acyl-carrier-protein] C-acyltransferase (decarboxylating) | Malonyl-acyl-carrierprotein- + 6-methyl-octanoyl-ACP → CO2 + ACP + 8-methyl-3-oxo-decanoyl-ACP | cytosol | 2.3.1.0 | TGUWTKB_RS02930 | -
8-methyl-3-oxo-decanoyl-ACP:NADP+ oxidoreductase | NADPH + H+ + 8-methyl-3-oxo-decanoyl-ACP ⇌ NADP + 8-methyl-3-hydroxy-decanoyl-ACP | cytosol | 1.1.1.0 | TGUWTKB_RS02920 | -
8-methyl-3-hydroxy-decanoyl-ACP hydro-lyase | 8-methyl-3-hydroxy-decanoyl-ACP → H2O + 8-methyl-trans-dec-2-enoyl-ACP | cytosol | 4.2.1.0 | - | -
8-methyl-trans-dec-2-enoyl-ACP:NAD+ oxidoreductase (A-specific) | NADH + H+ + 8-methyl-trans-dec-2-enoyl-ACP → NAD + 8-methyl-decanoyl-ACP | cytosol | 1.3.1.0 | TGUWTKB_RS00255 | -
8-methyl-decanoyl-ACP:malonyl-[acyl-carrier-protein] C-acyltransferase (decarboxylating) | Malonyl-acyl-carrierprotein- + 8-methyl-decanoyl-ACP → CO2 + ACP + 10-methyl-3-oxo-dodecanoyl-ACP | cytosol | 2.3.1.0 | TGUWTKB_RS02930 | -
10-methyl-3-oxo-dodecanoyl-ACP:NADP+ oxidoreductase | NADPH + H+ + 10-methyl-3-oxo-dodecanoyl-ACP ⇌ NADP + 10-methyl-3-hydroxy-dodecanoyl-ACP | cytosol | 1.1.1.0 | TGUWTKB_RS02920 | -
10-methyl-3-hydroxy-dodecanoyl-ACP hydro-lyase | 10-methyl-3-hydroxy-dodecanoyl-ACP → H2O + 10-methyl-trans-dodec-2-enoyl-ACP | cytosol | 4.2.1.0 | - | -
10-methyl-trans-dodec-2-enoyl-ACP:NAD+ oxidoreductase (A-specific) | NADH + H+ + 10-methyl-trans-dodec-2-enoyl-ACP → NAD + 10-methyl-dodecanoyl-ACP | cytosol | 1.3.1.0 | TGUWTKB_RS00255 | -
10-methyl-dodecanoyl-ACP:malonyl-[acyl-carrier-protein] C-acyltransferase (decarboxylating) | Malonyl-acyl-carrierprotein- + 10-methyl-dodecanoyl-ACP → CO2 + ACP + 12-methyl-3-oxo-tetra-decanoyl-ACP | cytosol | 2.3.1.0 | TGUWTKB_RS02930 | -
12-methyl-3-oxo-tetra-decanoyl-ACP:NADP+ oxidoreductase | NADPH + H+ + 12-methyl-3-oxo-tetra-decanoyl-ACP ⇌ NADP + 12-methyl-3-hydroxy-tetra-decanoyl-ACP | cytosol | 1.1.1.0 | TGUWTKB_RS02920 | -
12-methyl-3-hydroxy-tetra-decanoyl-ACP hydro-lyase | 12-methyl-3-hydroxy-tetra-decanoyl-ACP → H2O + 12-methyl-trans-tetra-dec-2-enoyl-ACP | cytosol | 4.2.1.0 | - | -
12-methyl-trans-tetra-dec-2-enoyl-ACP:NAD+ oxidoreductase (A-specific) | NADH + H+ + 12-methyl-trans-tetra-dec-2-enoyl-ACP → NAD + 12-methyl-tetra-decanoyl-ACP | cytosol | 1.3.1.0 | TGUWTKB_RS00255 | -
12-methyl-tetra-decanoyl-ACP:malonyl-[acyl-carrier-protein] C-acyltransferase (decarboxylating) | Malonyl-acyl-carrierprotein- + 12-methyl-tetra-decanoyl-ACP → CO2 + ACP + 14-methyl-3-oxo-hexa-decanoyl-ACP | cytosol | 2.3.1.0 | TGUWTKB_RS02930 | -
14-methyl-3-oxo-hexa-decanoyl-ACP:NADP+ oxidoreductase | NADPH + H+ + 14-methyl-3-oxo-hexa-decanoyl-ACP ⇌ NADP + 14-methyl-3-hydroxy-hexa-decanoyl-ACP | cytosol | 1.1.1.0 | TGUWTKB_RS02920 | -
14-methyl-3-hydroxy-hexa-decanoyl-ACP hydro-lyase | 14-methyl-3-hydroxy-hexa-decanoyl-ACP → H2O + 14-methyl-trans-hexa-dec-2-enoyl-ACP | cytosol | 4.2.1.0 | - | -
14-methyl-trans-hexa-dec-2-enoyl-ACP:NAD+ oxidoreductase (A-specific) | NADH + H+ + 14-methyl-trans-hexa-dec-2-enoyl-ACP → NAD + 14-methyl-hexa-decanoyl-ACP | cytosol | 1.3.1.0 | TGUWTKB_RS00255 | -
DNA replication | → DNA replication | cytosol | - | TGUWTKB_RS02020 and TGUWTKB_RS03055 and TGUWTKB_RS00755 and TGUWTKB_RS01785 and TGUWTKB_RS00610 and TGUWTKB_RS03045 and TGUWTKB_RS03250 and TGUWTKB_RS03320 and TGUWTKB_RS00090 and TGUWTKB_RS00845 and TGUWTKB_RS00085 and TGUWTKB_RS01725 | -
aminopeptidase | H2O + gly-asp-L ⇌ Glycine + L-Aspartate | cytosol | 3.4.13.18 | TGUWTKB_RS00685 or TGUWTKB_RS02550 | -
Gly-Phe aminopeptidase | H2O + Gly-Phe ⇌ Glycine + L-Phenylalanine | cytosol | 3.4.11.2 | TGUWTKB_RS00685 or TGUWTKB_RS02550 | -
aminopeptidase | H2O + L-alanylglycine ⇌ Glycine + L-Alanine | cytosol | 3.4.13.18 | TGUWTKB_RS00685 or TGUWTKB_RS02550 | -
Gly-Try aminopeptidase | H2O + Gly-Tyr ⇌ Glycine + L-Tyrosine | cytosol | 3.4.11.2 | TGUWTKB_RS00685 or TGUWTKB_RS02550 | -
aminopeptidase | H2O + Gly-Gln ⇌ Glycine + L-Glutamine | cytosol | 3.4.13.18 | TGUWTKB_RS00685 or TGUWTKB_RS02550 | -
Gly-Cys aminopeptidase | H2O + Gly-Cys ⇌ Glycine + L-Cysteine | cytosol | 3.4.11.2 | TGUWTKB_RS00685 or TGUWTKB_RS02550 | -
methionyl aminopeptidase | H2O + gly-glu-L ⇌ L-Glutamate + Glycine | cytosol | - | TGUWTKB_RS00685 or TGUWTKB_RS02550 | -
10-Formyltetrahydrofolate:L-glutamate ligase (ADP-forming) | ATP + L-Glutamate + 10-Formyltetrahydrofolate → ADP + Phosphate + H+ + 10-Formyl-THF-L-glutamate | cytosol | 6.3.2.12, 6.3.2.17 | TGUWTKB_RS01030 | -
methionyl aminopeptidase | H2O + ala-L-glu-L ⇌ L-Glutamate + L-Alanine | cytosol | - | TGUWTKB_RS00685 or TGUWTKB_RS02550 | -
gamma-glutamyltranspeptidase family protein | L-Glutamate + H+ + L-3-Cyanoalanine → H2O + CO2 + gamma-Glutamyl-3-aminopropiononitrile | cytosol | 2.3.2.2 | TGUWTKB_RS00410 | -
methionyl aminopeptidase | H2O + ala-L-Thr-L ⇌ L-Alanine + L-Threonine | cytosol | - | TGUWTKB_RS00685 or TGUWTKB_RS02550 | -
aminopeptidase | H2O + Ala-Gln ⇌ L-Alanine + L-Glutamine | cytosol | 3.4.13.18 | TGUWTKB_RS00685 or TGUWTKB_RS02550 | -
aminopeptidase | H2O + ala-L-asp-L ⇌ L-Alanine + L-Aspartate | cytosol | 3.4.13.18 | TGUWTKB_RS00685 or TGUWTKB_RS02550 | -
aminopeptidase | H2O + Ala-His ⇌ L-Alanine + L-Histidine | cytosol | 3.4.13.18 | TGUWTKB_RS00685 or TGUWTKB_RS02550 | -
methionyl aminopeptidase | H2O + H+ + met-L-ala-L ⇌ L-Alanine + L-Methionine | cytosol | - | TGUWTKB_RS00685 or TGUWTKB_RS02550 | -
aminopeptidase | H2O + Gly-Met ⇌ Glycine + L-Methionine | cytosol | 3.4.13.18 | TGUWTKB_RS00685 or TGUWTKB_RS02550 | -
Gly-Leu aminopeptidase | H2O + Gly-Leu ⇌ Glycine + L-Leucine | cytosol | 3.4.11.2 | TGUWTKB_RS00685 or TGUWTKB_RS02550 | -
methionyl aminopeptidase | H2O + gly-asn-L ⇌ Glycine + L-Asparagine | cytosol | - | TGUWTKB_RS00685 or TGUWTKB_RS02550 | -
Methyltransferase | S-Adenosyl-homocysteine + H+ + 5-Methyltetrahydropteroyltri-L-glutamate ⇌ S-Adenosyl-L-methionine + Tetrahydropteroyltri-L-glutamate | cytosol | 2.1.1.- | TGUWTKB_RS00095 | -
NAD kinase (dTTP) | NAD + TTP ⇌ NADP + H+ + dTDP | cytosol | 2.7.1.23 | TGUWTKB_RS01210 | -
methionyl aminopeptidase | H2O + gly-pro-L → Glycine + L-Proline | cytosol | - | TGUWTKB_RS00685 or TGUWTKB_RS02550 | -
NCAIR synthetase and NCAIR mutase | ATP + H2CO3 + AIR → ADP + Phosphate + H+ + 5'-Phosphoribosyl-4-carboxy-5-aminoimidazole | cytosol | - | TGUWTKB_RS02590 and TGUWTKB_RS02585 | -
14-methyl-trans-pentadec-2-enoyl-ACP:NAD+ oxidoreductase (A-specific) | NADH + H+ + 14-methyl-trans-pentadec-2-enoyl-ACP → NAD + 14-methyl-pentadecanoyl-ACP | cytosol | 1.3.1.0 | TGUWTKB_RS00255 | -
Acetyl-CoA:carbon-dioxide ligase (ADP-forming) | Acetyl-CoA + Carboxybiotin-carboxyl-carrier protein → Malonyl-CoA + Holo-[carboxylase] | cytosol | 6.4.1.2 | TGUWTKB_RS01025 and TGUWTKB_RS00760 | -
10-methyl-trans-undec-2-enoyl-ACP:NAD+ oxidoreductase (A-specific) | NADH + H+ + 10-methyl-trans-undec-2-enoyl-ACP → NAD + 10-methyl-undecanoyl-ACP | cytosol | 1.3.1.0 | TGUWTKB_RS00255 | -
10-methyl-undecanoyl-ACP:malonyl-[acyl-carrier-protein] C-acyltransferase (decarboxylating) | Malonyl-acyl-carrierprotein- + 10-methyl-undecanoyl-ACP → CO2 + ACP + 12-methyl-3-oxo-tridecanoyl-ACP | cytosol | 2.3.1.0 | TGUWTKB_RS02930 | -
12-methyl-3-oxo-tridecanoyl-ACP:NADP+ oxidoreductase | NADPH + H+ + 12-methyl-3-oxo-tridecanoyl-ACP ⇌ NADP + 12-methyl-3-hydroxy-tridecanoyl-ACP | cytosol | 1.1.1.0 | TGUWTKB_RS02920 | -
6-methyl-trans-hept-2-enoyl-ACP:NAD+ oxidoreductase (A-specific) | NADH + H+ + 6-methyl-trans-hept-2-enoyl-ACP → NAD + 6-methyl-heptanoyl-ACP | cytosol | 1.3.1.0 | TGUWTKB_RS00255 | -
6-methyl-heptanoyl-ACP:malonyl-[acyl-carrier-protein] C-acyltransferase (decarboxylating) | Malonyl-acyl-carrierprotein- + 6-methyl-heptanoyl-ACP → CO2 + ACP + 8-methyl-3-oxo-nonanoyl-ACP | cytosol | 2.3.1.0 | TGUWTKB_RS02930 | -
8-methyl-3-oxo-nonanoyl-ACP:NADP+ oxidoreductase | NADPH + H+ + 8-methyl-3-oxo-nonanoyl-ACP ⇌ NADP + 8-methyl-3-hydroxy-nonanoyl-ACP | cytosol | 1.1.1.0 | TGUWTKB_RS02920 | -
guanylate kinase (GMP:dATP) | H+ + dATP + GMP ⇌ GDP + dADP | cytosol | - | TGUWTKB_RS02770 | -
RNA transcription | → RNA transcription | cytosol | - | TGUWTKB_RS02055 and TGUWTKB_RS00075 and TGUWTKB_RS01855 and TGUWTKB_RS01570 and TGUWTKB_RS02160 and TGUWTKB_RS03210 and TGUWTKB_RS02025 and TGUWTKB_RS00455 and TGUWTKB_RS01860 | -
aminopeptidase | H2O + Ala-Leu → L-Alanine + L-Leucine | cytosol | 3.4.13.18 | TGUWTKB_RS00685 or TGUWTKB_RS02550 | -
Protein biosynthesis | → Protein biosynthesis | cytosol | - | TGUWTKB_RS01390 and TGUWTKB_RS01660 and TGUWTKB_RS01735 and TGUWTKB_RS00370 and TGUWTKB_RS00500 and TGUWTKB_RS01350 and TGUWTKB_RS02905 and TGUWTKB_RS00690 and TGUWTKB_RS01355 and TGUWTKB_RS02455 and TGUWTKB_RS01865 and TGUWTKB_RS01875 and TGUWTKB_RS00510 and TGUWTKB_RS02390 and TGUWTKB_RS00080 and TGUWTKB_RS01345 and TGUWTKB_RS00540 and TGUWTKB_RS00485 and TGUWTKB_RS00210 and TGUWTKB_RS03125 and TGUWTKB_RS00215 and TGUWTKB_RS00220 and TGUWTKB_RS00590 and TGUWTKB_RS02170 and TGUWTKB_RS00505 and TGUWTKB_RS00545 and TGUWTKB_RS00495 and TGUWTKB_RS00525 and TGUWTKB_RS01275 and TGUWTKB_RS00580 and TGUWTKB_RS00860 and TGUWTKB_RS02385 and TGUWTKB_RS00465 and TGUWTKB_RS00520 and TGUWTKB_RS01870 and TGUWTKB_RS00550 and TGUWTKB_RS00765 and TGUWTKB_RS02525 and TGUWTKB_RS01370 and TGUWTKB_RS02560 and TGUWTKB_RS00575 and TGUWTKB_RS02315 and TGUWTKB_RS00560 and TGUWTKB_RS00535 and TGUWTKB_RS01360 and TGUWTKB_RS02015 and TGUWTKB_RS00530 and TGUWTKB_RS00515 and TGUWTKB_RS00945 and TGUWTKB_RS02310 and TGUWTKB_RS00480 and TGUWTKB_RS03140 and TGUWTKB_RS02460 and TGUWTKB_RS00470 and TGUWTKB_RS01685 and TGUWTKB_RS00375 and TGUWTKB_RS01445 and TGUWTKB_RS02600 and TGUWTKB_RS01005 and TGUWTKB_RS00490 and TGUWTKB_RS00570 and TGUWTKB_RS01710 and TGUWTKB_RS00460 and TGUWTKB_RS02155 and TGUWTKB_RS02545 and TGUWTKB_RS02780 and TGUWTKB_RS02855 and TGUWTKB_RS00450 and TGUWTKB_RS01680 and TGUWTKB_RS00555 and TGUWTKB_RS01715 | -
Adenosine 3',5'-bisphosphate 3'-phosphohydrolase | H2O + Adenosine 3-5-bisphosphate → Phosphate + AMP | cytosol | 3.1.3.7 | TGUWTKB_RS00225 | -
2-Acetolactate methylmutase | ALCTT ⇌ 2-Oxo-3-hydroxyisovalerate | cytosol | 5.4.99.3 | TGUWTKB_RS00805 | -
3-Oxooctodecanoyl-ACP:malonyl-[acyl-carrier-protein] C-acyltransferase (decarboxylating) | hexadecanoyl-acp + Malonyl-acyl-carrierprotein- → CO2 + ACP + 3-Oxooctodecanoyl-ACP | cytosol | 2.3.1.0 | TGUWTKB_RS02930 | -
3-Hydroxyoctodecanoyl-ACP:NADP+ oxidoreductase | NADPH + H+ + 3-Oxooctodecanoyl-ACP ⇌ NADP + 3-Hydroxyoctodecanoyl-ACP | cytosol | 1.1.1.0 | TGUWTKB_RS02920 | -
rxn04132 | H2O + 5-Hydroxyisourate → CO2 + H+ + (R)-Allantoin | cytosol | - | - | -
4-methyl-trans-pent-2-enoyl-ACP:NAD+ oxidoreductase (A-specific) | NADH + H+ + 4-methyl-trans-pent-2-enoyl-ACP → NAD + 4-methyl-pentanoyl-ACP | cytosol | 1.3.1.0 | TGUWTKB_RS00255 | -
4-methyl-pentanoyl-ACP:malonyl-[acyl-carrier-protein] C-acyltransferase (decarboxylating) | Malonyl-acyl-carrierprotein- + 4-methyl-pentanoyl-ACP → CO2 + ACP + 6-methyl-3-oxo-heptanoyl-ACP | cytosol | 2.3.1.0 | TGUWTKB_RS02930 | -
6-methyl-3-oxo-heptanoyl-ACP:NADP+ oxidoreductase | NADPH + H+ + 6-methyl-3-oxo-heptanoyl-ACP ⇌ NADP + 6-methyl-3-hydroxy-heptanoyl-ACP | cytosol | 1.1.1.0 | TGUWTKB_RS02920 | -
12-methyl-trans-tridec-2-enoyl-ACP:NAD+ oxidoreductase (A-specific) | NADH + H+ + 12-methyl-trans-tridec-2-enoyl-ACP → NAD + 12-methyl-tridecanoyl-ACP | cytosol | 1.3.1.0 | TGUWTKB_RS00255 | -
12-methyl-tridecanoyl-ACP:malonyl-[acyl-carrier-protein] C-acyltransferase (decarboxylating) | Malonyl-acyl-carrierprotein- + 12-methyl-tridecanoyl-ACP → CO2 + ACP + 14-methyl-3-oxo-pentadecanoyl-ACP | cytosol | 2.3.1.0 | TGUWTKB_RS02930 | -
14-methyl-3-oxo-pentadecanoyl-ACP:NADP+ oxidoreductase | NADPH + H+ + 14-methyl-3-oxo-pentadecanoyl-ACP ⇌ NADP + 14-methyl-3-hydroxy-pentadecanoyl-ACP | cytosol | 1.1.1.0 | TGUWTKB_RS02920 | -
D-glucose-6-phosphate aldose-ketose-isomerase | D-glucose-6-phosphate ⇌ D-fructose-6-phosphate | cytosol | 5.3.1.9 | TGUWTKB_RS03115 | -
Dihydrolipoamide:NAD+ oxidoreductase | NAD + Dihydrolipoamide ⇌ NADH + H+ + Lipoamide | cytosol | 1.8.1.4 | TGUWTKB_RS01325 | -
8-methyl-trans-non-2-enoyl-ACP:NAD+ oxidoreductase (A-specific) | NADH + H+ + 8-methyl-trans-non-2-enoyl-ACP → NAD + 8-methyl-nonanoyl-ACP | cytosol | 1.3.1.0 | TGUWTKB_RS00255 | -
8-methyl-nonanoyl-ACP:malonyl-[acyl-carrier-protein] C-acyltransferase (decarboxylating) | Malonyl-acyl-carrierprotein- + 8-methyl-nonanoyl-ACP → CO2 + ACP + 10-methyl-3-oxo-undecanoyl-ACP | cytosol | 2.3.1.0 | TGUWTKB_RS02930 | -
10-methyl-3-oxo-undecanoyl-ACP:NADP+ oxidoreductase | NADPH + H+ + 10-methyl-3-oxo-undecanoyl-ACP ⇌ NADP + 10-methyl-3-hydroxy-undecanoyl-ACP | cytosol | 1.1.1.0 | TGUWTKB_RS02920 | -
rxn04133 | H2O + 5-Hydroxyisourate → CO2 + H+ + Allantoin | cytosol | - | - | -
Cystathionine L-homocysteine-lyase (deaminating) | H2O + Cystathionine → NH3 + Pyruvate + Homocysteine | cytosol | 4.4.1.8 | TGUWTKB_RS01595 | -
2-Acetolactate pyruvate-lyase (carboxylating) | TPP + ALCTT ⇌ Pyruvate + 2-Hydroxyethyl-ThPP | cytosol | 2.2.1.6 | TGUWTKB_RS01120 and TGUWTKB_RS01125 | -
(S)-2-Aceto-2-hydroxybutanoate pyruvate-lyase (carboxylating) | 2-Oxobutyrate + 2-Hydroxyethyl-ThPP ⇌ TPP + 2-Aceto-2-hydroxybutanoate | cytosol | 2.2.1.6 | TGUWTKB_RS01125 and TGUWTKB_RS01120 | -
trans-Octodec-2-enoyl-ACP:NAD+ oxidoreductase (A-specific) | NADH + H+ + trans-Octodec-2-enoyl-ACP → NAD + Octodecanoyl-ACP | cytosol | 1.3.1.0 | TGUWTKB_RS00255 | -
rxn12008 | Isopentenyldiphosphate + all-trans-Heptaprenyl diphosphate → PPi + H+ + Farnesylfarnesylgeraniol | cytosol | 2.5.1.- | - | -
menaquinone biosynthesis protein-related | 2-Oxoglutarate + H+ + Isochorismate → CO2 + Pyruvate + SHCHC | cytosol | 2.5.1.64, 4.1.1.71, 4.1.3.- | - | -
2-octaprenylphenol hydroxylase | O2 + 2 2-Octaprenylphenol → 2 2-Octaprenyl-6-hydroxyphenol | cytosol | - | - | -
2-octaprenyl-6-methoxyphenol hydroxylase | O2 + 2-Octaprenyl-6-methoxyphenol → H2O + 2-Octaprenyl-6-methoxy-1,4-benzoquinone | cytosol | - | - | -
S-Adenosyl-L-methionine hydrolase | H+ + 5-Methylthioadenosine + L-Homoserine → H2O + S-Adenosyl-L-methionine | cytosol | 3.3.1.2 | - | -
coproporphyrinogen oxidase | 2 O2 + 2 H+ + CoproporphyrinogenIII → 2 CO2 + 2 H2O2 + ProtoporphyrinogenIX | cytosol | - | - | -
hydrogen peroxide reductase (thioredoxin) | H2O2 + trdrd → 2 H2O + trdox | cytosol | 1.11.1.- | TGUWTKB_RS00660 | -
acetyl-phosphate ammonia:thioredoxin disulfide oxidoreductase(glycine-forming) | H2O + NH3 + Acetylphosphate + trdox → Phosphate + Glycine + H+ + trdrd | cytosol | 1.21.4.2 | - | -